# Protein modification > S-nitrosylation > S-nitrosoglutathione reductase (GSNOR)

Organism: Amborella trichopoda
Source: MapMan bin assignment (PLAZA 5.0)

Genes assigned to this bin (1):
- ATR0088G042

Identifier: 18.7.1
Parent bin: Protein modification > S-nitrosylation
